N-acetylneuraminate metabolism in Apteryx owenii

Class: Amino-sugar metabolism. Proteins placed by automatic annotation (unreviewed entries).

Member: N-acylneuraminate cytidylyltransferase (EC 2.7.7.43). Genes: ENSAOWG00000007316.1 (A0A8B9S6J6)
  an N-acylneuraminate + CTP = a CMP-N-acyl-beta-neuraminate + diphosphate [RHEA:11344]
